EMBL GEMs Alkaliflexus imshenetskii DSM 15055 Z 7010: Lysine biosynthesis
Organism: Alkaliflexus imshenetskii DSM 15055 Z 7010
4 reactions and 3 genes.
The model file names no subsystems; reactions are grouped by the subsystem or pathway that their identifiers have in BiGG, VMH, KEGG or MetaCyc, so a group may be only a fragment of its pathway.

1. Dihydrodipicolinate reductase (NADH) reversible, EC 1.3.1.26
   2,3-Dihydrodipicolinate + H+ + Nicotinamide adenine dinucleotide - reduced <=> Nicotinamide adenine dinucleotide + 2,3,4,5-Tetrahydrodipicolinate  (cytosol)
   Genes: WP_026473084.1

2. L-2,3,4,5-tetrahydrodipicolinate N2-acetyltransferase, EC 2.3.1.89
   Acetyl-CoA + H2O + 2,3,4,5-Tetrahydrodipicolinate => Coenzyme A + N-Acetyl-L-2-amino-6-oxopimelate  (cytosol)
   Genes: WP_026474929.1

3. E N-acetyl-L,L-diaminopimelate aminotransferase, EC 2.6.1.-
   L-Glutamate + N-Acetyl-L-2-amino-6-oxopimelate <=> 2-Oxoglutarate + N6-Acetyl-LL-2,6-diaminoheptanedioate  (cytosol)
   Genes: WP_026474638.1

4. N-acetyl-L,L-diaminopimelate deacetylase, EC 3.5.1.47
   H2O + N6-Acetyl-LL-2,6-diaminoheptanedioate <=> LL-2,6-Diaminoheptanedioate + Acetate  (cytosol)

Genes: WP_026474638.1, WP_026473084.1, WP_026474929.1